A KEGG organism pathway
Organism: Dermabacter vaginalis (Prokaryotes > Bacteria > Actinomycetota > Dermabacter)
The steps and any description are KEGG's general ones. This genome's genes are matched to them by orthology.
Only part of this genome's gene assignments is listed here.

## Reactions
- UDP-N-acetyl-alpha-D-glucosamine => UDP-N-acetyl-3-(1-carboxyvinyl)-D-glucosamine. Phosphoenolpyruvate + UDP-N-acetyl-alpha-D-glucosamine <=> UDP-N-acetyl-3-(1-carboxyvinyl)-D-glucosamine + Orthophosphate (R00660, EC 2.5.1.7). Catalysed by UDP-N-acetylglucosamine 1-carboxyvinyltransferase: DAD186_12830.
- UDP-N-acetyl-3-(1-carboxyvinyl)-D-glucosamine => UDP-N-acetylmuramate. UDP-N-acetylmuramate + NAD+ <=> UDP-N-acetyl-3-(1-carboxyvinyl)-D-glucosamine + NADH + H+ (R03191, EC 1.3.1.98). Catalysed by UDP-N-acetylmuramate dehydrogenase: DAD186_15590.
- UDP-N-acetylmuramate => UDP-N-acetylmuramoyl-L-alanine. ATP + UDP-N-acetylmuramate + L-Alanine <=> ADP + Orthophosphate + UDP-N-acetylmuramoyl-L-alanine (R03193, EC 6.3.2.8). Catalysed by UDP-N-acetylmuramate--alanine ligase: DAD186_16050.
- UDP-N-acetylmuramoyl-L-alanine => UDP-N-acetylmuramoyl-L-alanyl-D-glutamate. ATP + UDP-N-acetylmuramoyl-L-alanine + D-Glutamate <=> ADP + Orthophosphate + UDP-N-acetylmuramoyl-L-alanyl-D-glutamate (R02783, EC 6.3.2.9). Catalysed by UDP-N-acetylmuramoylalanine--D-glutamate ligase: DAD186_16080.
- UDP-N-acetylmuramoyl-L-alanyl-gamma-D-glutamyl-L-lysine + D-Alanyl-D-alanine => UDPMurNAc(oyl-L-Ala-D-gamma-Glu-L-Lys-D-Ala-D-Ala). ATP + UDP-N-acetylmuramoyl-L-alanyl-gamma-D-glutamyl-L-lysine + D-Alanyl-D-alanine <=> ADP + Orthophosphate + UDPMurNAc(oyl-L-Ala-D-gamma-Glu-L-Lys-D-Ala-D-Ala) (R04573, EC 6.3.2.10). Catalysed by UDP-N-acetylmuramoyl-tripeptide--D-alanyl-D-alanine ligase: DAD186_16100.
- UDPMurNAc(oyl-L-Ala-D-gamma-Glu-L-Lys-D-Ala-D-Ala) + di-trans,poly-cis-Undecaprenyl phosphate => MurAc(oyl-L-Ala-D-gamma-Glu-L-Lys-D-Ala-D-Ala)-diphospho-undecaprenol. UDPMurNAc(oyl-L-Ala-D-gamma-Glu-L-Lys-D-Ala-D-Ala) + di-trans,poly-cis-Undecaprenyl phosphate <=> UMP + MurAc(oyl-L-Ala-D-gamma-Glu-L-Lys-D-Ala-D-Ala)-diphospho-undecaprenol (R05629, EC 2.7.8.13). Catalysed by phospho-N-acetylmuramoyl-pentapeptide-transferase: DAD186_16090.
- MurAc(oyl-L-Ala-D-gamma-Glu-L-Lys-D-Ala-D-Ala)-diphospho-undecaprenol => Undecaprenyl-diphospho-N-acetylmuramoyl-(N-acetylglucosamine)-L-alanyl-gamma-D-glutamyl-L-lysyl-D-alanyl-D-alanine. MurAc(oyl-L-Ala-D-gamma-Glu-L-Lys-D-Ala-D-Ala)-diphospho-undecaprenol + UDP-N-acetyl-alpha-D-glucosamine <=> Undecaprenyl-diphospho-N-acetylmuramoyl-(N-acetylglucosamine)-L-alanyl-gamma-D-glutamyl-L-lysyl-D-alanyl-D-alanine + UDP (R05662, EC 2.4.1.227). Catalysed by UDP-N-acetylglucosamine--N-acetylmuramyl-(pentapeptide) pyrophosphoryl-undecaprenol N-acetylglucosamine transferase: DAD186_16060.
- UDP-N-acetylmuramoyl-L-alanyl-D-glutamate => UDP-N-acetylmuramoyl-L-alanyl-gamma-D-glutamyl-meso-2,6-diaminopimelate. ATP + UDP-N-acetylmuramoyl-L-alanyl-D-glutamate + meso-2,6-Diaminoheptanedioate <=> ADP + Orthophosphate + UDP-N-acetylmuramoyl-L-alanyl-gamma-D-glutamyl-meso-2,6-diaminopimelate (R02788, EC 6.3.2.13). Catalysed by UDP-N-acetylmuramoyl-L-alanyl-D-glutamate--2,6-diaminopimelate ligase: DAD186_16110.
- UDP-N-acetylmuramoyl-L-alanyl-gamma-D-glutamyl-meso-2,6-diaminopimelate + D-Alanyl-D-alanine => UDP-N-acetylmuramoyl-L-alanyl-D-glutamyl-6-carboxy-L-lysyl-D-alanyl-D-alanine. ATP + UDP-N-acetylmuramoyl-L-alanyl-gamma-D-glutamyl-meso-2,6-diaminopimelate + D-Alanyl-D-alanine <=> ADP + Orthophosphate + UDP-N-acetylmuramoyl-L-alanyl-D-glutamyl-6-carboxy-L-lysyl-D-alanyl-D-alanine (R04617, EC 6.3.2.10). Catalysed by UDP-N-acetylmuramoyl-tripeptide--D-alanyl-D-alanine ligase: DAD186_16100.
- UDP-N-acetylmuramoyl-L-alanyl-D-glutamyl-6-carboxy-L-lysyl-D-alanyl-D-alanine + di-trans,poly-cis-Undecaprenyl phosphate => Undecaprenyl-diphospho-N-acetylmuramoyl-L-alanyl-D-glutamyl-meso-2,6-diaminopimeloyl-D-alanyl-D-alanine. UDP-N-acetylmuramoyl-L-alanyl-D-glutamyl-6-carboxy-L-lysyl-D-alanyl-D-alanine + di-trans,poly-cis-Undecaprenyl phosphate <=> UMP + Undecaprenyl-diphospho-N-acetylmuramoyl-L-alanyl-D-glutamyl-meso-2,6-diaminopimeloyl-D-alanyl-D-alanine (R05630, EC 2.7.8.13). Catalysed by phospho-N-acetylmuramoyl-pentapeptide-transferase: DAD186_16090.
- Undecaprenyl-diphospho-N-acetylmuramoyl-L-alanyl-D-glutamyl-meso-2,6-diaminopimeloyl-D-alanyl-D-alanine => Undecaprenyl-diphospho-N-acetylmuramoyl-(N-acetylglucosamine)-L-alanyl-D-glutamyl-meso-2,6-diaminopimeloyl-D-alanyl-D-alanine. Undecaprenyl-diphospho-N-acetylmuramoyl-L-alanyl-D-glutamyl-meso-2,6-diaminopimeloyl-D-alanyl-D-alanine + UDP-N-acetyl-alpha-D-glucosamine <=> Undecaprenyl-diphospho-N-acetylmuramoyl-(N-acetylglucosamine)-L-alanyl-D-glutamyl-meso-2,6-diaminopimeloyl-D-alanyl-D-alanine + UDP (R05032, EC 2.4.1.227). Catalysed by UDP-N-acetylglucosamine--N-acetylmuramyl-(pentapeptide) pyrophosphoryl-undecaprenol N-acetylglucosamine transferase: DAD186_16060.
- UDP-N-acetyl-3-(1-carboxyvinyl)-D-glucosamine => UDP-N-acetylmuramate. UDP-N-acetylmuramate + NADP+ <=> UDP-N-acetyl-3-(1-carboxyvinyl)-D-glucosamine + NADPH + H+ (R03192, EC 1.3.1.98). Catalysed by UDP-N-acetylmuramate dehydrogenase: DAD186_15590.
- D-Alanine <=> D-Alanyl-D-alanine. ATP + 2 D-Alanine <=> ADP + Orthophosphate + D-Alanyl-D-alanine (R01150, EC 6.3.2.4). Catalysed by D-alanine-D-alanine ligase: DAD186_12800.
- trans,trans-Farnesyl diphosphate => di-trans,poly-cis-Undecaprenyl diphosphate. trans,trans-Farnesyl diphosphate + 8 Isopentenyl diphosphate <=> di-trans,poly-cis-Undecaprenyl diphosphate + 8 Diphosphate (R06447, EC 2.5.1.31). Catalysed by undecaprenyl diphosphate synthase: DAD186_10040.
- di-trans,poly-cis-Undecaprenyl diphosphate => di-trans,poly-cis-Undecaprenyl phosphate. di-trans,poly-cis-Undecaprenyl diphosphate + H2O <=> di-trans,poly-cis-Undecaprenyl phosphate + Orthophosphate (R05627, EC 3.6.1.27). Catalysed by undecaprenyl-diphosphatase: DAD186_10730.

## Other genes on the map
- DAD186_16120: hypothetical protein [K03587; EC 3.4.16.4]
- DAD186_16070: cell division protein FtsW [K03588; EC 2.4.99.28]
- DAD186_19430: hypothetical protein [K03588; EC 2.4.99.28]
- DAD186_08590: D-alanyl-D-alanine carboxypeptidase\/D-alanyl-D-alanine-endopeptidase [K07259; EC 3.4.16.4, 3.4.21.-]

This pathway is Peptidoglycan biosynthesis - Dermabacter vaginalis.
KEGG pathway dva00550
Class: Metabolism > Glycan biosynthesis and metabolism
